Tyrosine, Tryptophan, and Phenylalanine Metabolism in Asticcacaulis benevestitus DSM 16100 ATCC BAA 896
Subsystem of EMBL GEMs Asticcacaulis benevestitus DSM 16100 ATCC BAA 896, a genome-scale metabolic model of Asticcacaulis benevestitus DSM 16100 ATCC BAA 896. It holds 19 reactions and 22 genes.
The model file names no subsystems; reactions are grouped by the subsystem or pathway that their identifiers have in BiGG, VMH, KEGG or MetaCyc, so a group may be only a fragment of its pathway.

1. 3-deoxy-D-arabino-heptulosonate 7-phosphate synthetase, EC 2.5.1.54
   D-Erythrose 4-phosphate + H2O + Phosphoenolpyruvate -> 2-Dehydro-3-deoxy-D-arabino-heptonate 7-phosphate + Phosphate  (cytosol)
   Genes: WP_018081903.1

2. 3-dehydroquinate synthase, EC 4.2.3.4
   2-Dehydro-3-deoxy-D-arabino-heptonate 7-phosphate -> 3-Dehydroquinate + Phosphate  (cytosol)
   Genes: WP_018081548.1 or WP_035423357.1

3. 3-dehydroquinate dehydratase, irreversible, EC 4.2.1.10
   3-Dehydroquinate -> 3-Dehydroshikimate + H2O  (cytosol)
   Genes: WP_018080061.1 or WP_035423357.1

4. Shikimate dehydrogenase, EC 1.1.1.282
   3-Dehydroshikimate + H+ + NADPH <-> NADP+ + Shikimate  (cytosol)
   Genes: WP_018080697.1 or WP_035423357.1

5. Shikimate kinase, EC 2.7.1.71
   ATP + Shikimate -> ADP + H+ + Shikimate 5-phosphate  (cytosol)
   Genes: WP_018081547.1 or WP_035423357.1

6. 3-phosphoshikimate 1-carboxyvinyltransferase, EC 2.5.1.19
   Phosphoenolpyruvate + Shikimate 5-phosphate <-> 5-O-(1-Carboxyvinyl)-3-phosphoshikimate + Phosphate  (cytosol)
   Genes: WP_035423357.1

7. Chorismate synthase, EC 4.2.3.5
   5-O-(1-Carboxyvinyl)-3-phosphoshikimate -> Chorismate + Phosphate  (cytosol)
   Genes: WP_018081813.1

8. Anthranilate synthase, EC 4.1.3.27
   Chorismate + L-Glutamine -> Anthranilate + L-Glutamate + H+ + Pyruvate  (cytosol)
   Genes: WP_018080205.1 and WP_018080207.1

9. Anthranilate phosphoribosyltransferase, EC 2.4.2.18
   Anthranilate + 5-Phospho-alpha-D-ribose 1-diphosphate -> Diphosphate + N-(5-Phospho-D-ribosyl)anthranilate  (cytosol)
   Genes: WP_018080208.1

10. Phosphoribosylanthranilate isomerase (irreversible), EC 5.3.1.24
   N-(5-Phospho-D-ribosyl)anthranilate -> 1-(2-Carboxyphenylamino)-1-deoxy-D-ribulose 5-phosphate  (cytosol)
   Genes: WP_018080643.1

11. Indole-3-glycerol-phosphate synthase, EC 4.1.1.48
   1-(2-Carboxyphenylamino)-1-deoxy-D-ribulose 5-phosphate + H+ -> C'-(3-Indolyl)-glycerol 3-phosphate + CO2 + H2O  (cytosol)
   Genes: WP_018080209.1

12. Tryptophan synthase (indoleglycerol phosphate), EC 4.2.1.20
   C'-(3-Indolyl)-glycerol 3-phosphate + L-Serine -> Glyceraldehyde 3-phosphate + H2O + L-Tryptophan  (cytosol)
   Genes: WP_018080644.1 and WP_018080645.1

13. Tryptophan synthase (indoleglycerol phosphate), EC 4.2.1.20
   C'-(3-Indolyl)-glycerol 3-phosphate -> Glyceraldehyde 3-phosphate + Indole  (cytosol)
   Genes: WP_018080645.1

14. Tryptophan synthase (indole), EC 4.2.1.20
   Indole + L-Serine -> H2O + L-Tryptophan  (cytosol)
   Genes: WP_018080644.1

15. Phenylalanine transaminase, EC 2.6.1.9
   2-Oxoglutarate + L-Phenylalanine <-> L-Glutamate + Phenylpyruvate  (cytosol)
   Genes: WP_018081202.1 or WP_018081419.1 or WP_018082438.1 or WP_018082512.1 or WP_018084090.1 or WP_031220149.1

16. Tyrosine transaminase, EC 2.6.1.1, 2.6.1.5, 2.6.1.57
   2-Oxoglutarate + L-Tyrosine <-> 3-(4-Hydroxyphenyl)pyruvate + L-Glutamate  (cytosol)
   Genes: WP_018081202.1 or WP_018082438.1 or WP_018082512.1 or WP_031220149.1

17. Chorismate mutase, EC 5.4.99.5
   Chorismate -> Prephenate  (cytosol)

18. Prephenate dehydrogenase, EC 1.3.1.12
   NAD+ + Prephenate -> 3-(4-Hydroxyphenyl)pyruvate + CO2 + NADH  (cytosol)
   Genes: WP_018082467.1

19. Prephenate dehydratase, EC 4.2.1.91
   H+ + Prephenate -> CO2 + H2O + Phenylpyruvate  (cytosol)
   Genes: WP_018082455.1